Fatty acid beta-oxidation in Allobosea lathyri

Class: Lipid metabolism. Proteins placed by automatic annotation (unreviewed entries).

Member: 3-hydroxyacyl-CoA dehydrogenase (EC 1.1.1.35). Genes: SAMN04488115_101514 (A0A1H5T3Q4), SAMN04488115_10220 (A0A1H5UUI7), SAMN04488115_104309 (A0A1H5ZA91)
  a (3S)-3-hydroxyacyl-CoA + NAD(+) = a 3-oxoacyl-CoA + NADH + H(+) [RHEA:22432]
